A KEGG organism pathway
Organism: Hafnia paralvei (Prokaryotes > Bacteria > Enterobacteria > Hafnia)
Derived from the reference map by orthology, which does not show that the pathway is active here.
Only part of this genome's gene assignments is listed here.

[Reaction sequence 1]
1) L-Aspartate => Iminoaspartate. L-Aspartate + Oxygen <=> Iminoaspartate + Hydrogen peroxide (R00481, EC 1.4.3.16). Catalysed by L-aspartate oxidase: AL518_19750.
2) Iminoaspartate => Quinolinate. Quinolinate + 2 H2O + Orthophosphate <=> Iminoaspartate + Glycerone phosphate (R04292, EC 2.5.1.72). Catalysed by quinolinate synthase: AL518_18720.
3) Quinolinate => Nicotinate D-ribonucleotide. Nicotinate D-ribonucleotide + Diphosphate + CO2 <=> Quinolinate + 5-Phospho-alpha-D-ribose 1-diphosphate (R03348, EC 2.4.2.19). Catalysed by nicotinate-nucleotide pyrophosphorylase (carboxylating): AL518_08570.
4) Nicotinate D-ribonucleotide <=> Deamino-NAD+. ATP + Nicotinate D-ribonucleotide <=> Diphosphate + Deamino-NAD+ (R03005, EC 2.7.7.1, 2.7.7.18). Catalysed by nicotinate-nucleotide adenylyltransferase: AL518_19150; HTH-type transcriptional regulator, transcriptional repressor of NAD biosynthesis genes: AL518_07840.
5) Deamino-NAD+ => NAD+. ATP + Deamino-NAD+ + L-Glutamine + H2O <=> AMP + Diphosphate + NAD+ + L-Glutamate (R00257, EC 6.3.5.1). Catalysed by NAD+ synthase (glutamine-hydrolysing): AL518_09160.

[Further reactions]
- Succinate semialdehyde => Succinate. Succinate semialdehyde + NAD+ + H2O <=> Succinate + NADH + H+ (R00713, EC 1.2.1.16). Catalysed by succinate-semialdehyde dehydrogenase / glutarate-semialdehyde dehydrogenase: AL518_07510, AL518_08040, AL518_09720, AL518_19460.
- Succinate semialdehyde => Succinate. Succinate semialdehyde + NADP+ + H2O <=> Succinate + NADPH + H+ (R00714, EC 1.2.1.16, 1.2.1.79). Catalysed by succinate-semialdehyde dehydrogenase / glutarate-semialdehyde dehydrogenase: AL518_07510, AL518_08040, AL518_09720, AL518_19460.
- Nicotinate D-ribonucleotide <=> Nicotinate. Nicotinate D-ribonucleotide + Diphosphate + ADP + Orthophosphate <=> Nicotinate + 5-Phospho-alpha-D-ribose 1-diphosphate + ATP + H2O + H+ (R01724, EC 6.3.4.21). Catalysed by nicotinate phosphoribosyltransferase: pncB (AL518_17260).
- Nicotinate D-ribonucleotide => Nicotinate D-ribonucleoside. Nicotinate D-ribonucleotide + H2O <=> Nicotinate D-ribonucleoside + Orthophosphate (R03346, EC 3.1.3.5). Catalysed by 5'-nucleotidase: AL518_19020; 5'/3'-nucleotidase: AL518_00775; 5'-nucleotidase / UDP-sugar diphosphatase: ushA (AL518_10300).
- Nicotinate D-ribonucleoside <=> Nicotinate. Nicotinate D-ribonucleoside + Orthophosphate <=> Nicotinate + alpha-D-Ribose 1-phosphate + H+ (R02295, EC 2.4.2.1). Catalysed by purine-nucleoside phosphorylase: AL518_18865; purine-nucleoside phosphorylase: deoD (AL518_01390).
- Deamino-NAD+ => Nicotinate D-ribonucleotide. Deamino-NAD+ + H2O <=> AMP + Nicotinate D-ribonucleotide (R03004, EC 3.6.1.22, 3.6.1.9). Catalysed by NAD+ diphosphatase: AL518_03305; nucleoside triphosphate diphosphatase: AL518_19595.
- Nicotinamide => Nicotinate. Nicotinamide + H2O <=> Nicotinate + Ammonia (R01268, EC 3.5.1.19). Catalysed by nicotinamidase/pyrazinamidase: AL518_13460.
- NAD+ => Nicotinamide D-ribonucleotide. NAD+ + H2O <=> AMP + Nicotinamide D-ribonucleotide (R00103, EC 3.6.1.22, 3.6.1.9). Catalysed by NAD+ diphosphatase: AL518_03305; nucleoside triphosphate diphosphatase: AL518_19595.
- Nicotinamide D-ribonucleotide <=> NAD+. ATP + Nicotinamide D-ribonucleotide <=> Diphosphate + NAD+ (R00137, EC 2.7.7.1, 2.7.7.18). Catalysed by nicotinate-nucleotide adenylyltransferase: AL518_19150; HTH-type transcriptional regulator, transcriptional repressor of NAD biosynthesis genes: AL518_07840.
- NAD+ => NADP+. ATP + NAD+ <=> ADP + NADP+ (R00104, EC 2.7.1.23). Catalysed by NAD+ kinase: AL518_19785.
- NAD+ <=> NADP+. NADPH + NAD+ <=> NADP+ + NADH (R00112, EC 1.6.1.1). Catalysed by NAD(P) transhydrogenase: AL518_04070.
- NAD+ => Nicotinamide. NAD+ + Histone N6-acetyl-L-lysine + H2O <=> Nicotinamide + Histone-L-lysine + O-Acetyl-ADP-ribose + H+ (R10633, EC 2.3.1.286). Catalysed by NAD-dependent protein deacetylase/lipoamidase: AL518_15760.
- NAD+ => Nicotinamide. NAD+ + Protein N6-acetyl-L-lysine + H2O <=> Nicotinamide + Protein lysine + O-Acetyl-ADP-ribose + H+ (R10634, EC 2.3.1.286). Catalysed by NAD-dependent protein deacetylase/lipoamidase: AL518_15760.
- NAD+ <=> NADP+. NADPH + NAD+ + H+ <=> NADP+ + NADH + H+ (R13176, EC 7.1.1.1). Catalysed by proton-translocating NAD(P)+ transhydrogenase subunit alpha: pntA (AL518_14880); proton-translocating NAD(P)+ transhydrogenase subunit beta: AL518_14875.
- Nicotinamide D-ribonucleotide => Nicotinate D-ribonucleotide. Nicotinamide D-ribonucleotide + H2O <=> Nicotinate D-ribonucleotide + Ammonia (R02322, EC 3.5.1.42). Catalysed by nicotinamide-nucleotide amidase: AL518_00730.
- Nicotinamide D-ribonucleotide => Nicotinamide-beta-riboside. Nicotinamide D-ribonucleotide + H2O <=> Nicotinamide-beta-riboside + Orthophosphate (R02323, EC 3.1.3.5). Catalysed by 5'-nucleotidase: AL518_19020; 5'/3'-nucleotidase: AL518_00775; 5'-nucleotidase / UDP-sugar diphosphatase: ushA.
- Nicotinamide-beta-riboside <=> Nicotinamide. Nicotinamide-beta-riboside + Orthophosphate <=> Nicotinamide + alpha-D-Ribose 1-phosphate (R02294, EC 2.4.2.1). Catalysed by purine-nucleoside phosphorylase: AL518_18865; purine-nucleoside phosphorylase: deoD.
- Nicotinamide-beta-riboside => Nicotinamide D-ribonucleotide. ATP + Nicotinamide-beta-riboside <=> ADP + Nicotinamide D-ribonucleotide (R02324, EC 2.7.1.22). Catalysed by HTH-type transcriptional regulator, transcriptional repressor of NAD biosynthesis genes: AL518_07840.

Name of this pathway: Nicotinate and nicotinamide metabolism - Hafnia paralvei
KEGG pathway hpar00760
Class: Metabolism > Metabolism of cofactors and vitamins

[Modules complete in this genome]
- NAD biosynthesis, aspartate => quinolinate => NAD (M00115)
